Propanoate degradation in Bifidobacterium castoris

Class: Organic acid metabolism. Proteins placed by automatic annotation (unreviewed entries).

Member: aconitate hydratase (EC 4.2.1.3); 2-methylisocitrate dehydratase (EC 4.2.1.99). Genes: D2E22_1268 (A0A430F6S5)
  citrate = D-threo-isocitrate [RHEA:10336]
  (2S,3R)-3-hydroxybutane-1,2,3-tricarboxylate = 2-methyl-cis-aconitate + H2O [RHEA:17941]
Member: 3-isopropylmalate dehydratase (EC 4.2.1.33). Genes: leuC (D2E22_0760, A0A430F926)
  (2R,3S)-3-isopropylmalate = (2S)-2-isopropylmalate [RHEA:32287]
